Lipoprotein biosynthesis (diacylglyceryl transfer) in Companilactobacillus alimentarius DSM 20249

Class: Protein modification. Proteins placed by automatic annotation (unreviewed entries).

Member: phosphatidylglycerol--prolipoprotein diacylglyceryl transferase (EC 2.5.1.145). Genes: lgt (LA20249_05005, A0A2K9HGR4)
  L-cysteinyl-[prolipoprotein] + a 1,2-diacyl-sn-glycero-3-phospho-(1'-sn-glycerol) = an S-1,2-diacyl-sn-glyceryl-L-cysteinyl-[prolipoprotein] + sn-glycerol 1-phosphate + H(+) [RHEA:56712]
